MapMan bin: DNA damage response > homologous recombination repair (HR) > BRCC DNA-damage response complex > component BRCC36
Species: Tripterygium wilfordii
Database: MapMan bin assignment (PLAZA 5.0)
Identifier: 14.3.2.2
Parent bin: DNA damage response > homologous recombination repair (HR) > BRCC DNA-damage response complex

Genes assigned to this bin (2):
- TWI18G0833
- TWI75G1755
